AGORA2 Weissella cibaria KACC 11862: Vitamin B2 metabolism
Organism: Weissella cibaria KACC 11862
12 reactions and 12 genes.

1. 3,4-Dihydroxy-2-butanone-4-phosphate synthase, EC 4.1.99.12
   D-ribulose 5-phosphate(2-) => 3,4-dihydroxy-2-butanone 4-phosphate + Formate + H+  (cytosol)
   Genes: 911104.3.636_7.peg
   MetaNetX MNXR26412

2. riboflavin synthase, EC 2.5.1.9
   4-(1-D-Ribitylamino)-5-aminouracil + 3,4-dihydroxy-2-butanone 4-phosphate => 6,7-Dimethyl-8-(1-D-ribityl)lumazine + 2 H2O + phosphate  (cytosol)
   Genes: 911104.3.635_8.peg
   MetaNetX MNXR82301

3. riboflavin synthase, EC 2.5.1.9
   2 6,7-Dimethyl-8-(1-D-ribityl)lumazine => 4-(1-D-Ribitylamino)-5-aminouracil + Riboflavin  (cytosol)
   Genes: 911104.3.637_10.peg
   MetaNetX MNXR84099

4. Riboflavin Kinase, EC 2.7.1.26
   ATP + Riboflavin => ADP + FMN + H+  (cytosol)
   Genes: 911104.3.1530_17_19.peg
   KEGG R00549; MetaNetX MNXR103429

5. FMN Adenylyltransferase, EC 2.7.7.2
   ATP + FMN + H+ => FAD + Diphosphate  (cytosol)
   Genes: 911104.3.1530_17_19.peg
   Rhea 17240; KEGG R00161; MetaNetX MNXR95501

6. Ferroxidase, EC 1.16.3.1
   4 Fe2+ + 4 H+ + O2 => 4 Fe3+ + 2 H2O  (cytosol)
   Genes: g.28337.CDS.1722
   MetaNetX MNXR2250

7. GTP cyclohydrolase II, EC 3.5.4.25
   GTP + 3 H2O => 2,5-Diamino-6-hydroxy-4-(5-phosphoribosylamino)-pyrimidine + Formate + 2 H+ + Diphosphate  (cytosol)
   Genes: 911104.3.636_7.peg
   MetaNetX MNXR2835

8. diaminohydroxyphosphoribosylaminopyrimidine deaminase, EC 3.5.4.26
   2,5-Diamino-6-hydroxy-4-(5-phosphoribosylamino)-pyrimidine + H2O + H+ => 5-Amino-6-(5-phosphoribosylamino)uracil + Ammonium  (cytosol)
   Genes: (g.28337.CDS.550 or g.28337.CDS.926) and (g.28337.CDS.926 or g.28337.CDS.550)
   MetaNetX MNXR82287

9. 5-amino-6-(5-phosphoribosylamino)uracil reductase, EC 1.1.1.193
   5-Amino-6-(5-phosphoribosylamino)uracil + H+ + NADPH => 5-Amino-6-(5-phosphoribitylamino)uracil + NADP+  (cytosol)
   Genes: 911104.3."638_2_5.peg or 911104.3.639_2_5".peg
   MetaNetX MNXR745

10. GTP cyclohydrolase II (25drapp), EC 3.5.4.25
   GTP + 3 H2O => 2,5-Diamino-6-(ribosylamino)-4-(3H)-pyrimidinone 5-phosphate + Formate + 2 H+ + Diphosphate  (cytosol)
   Genes: 911104.3.peg.636

11. diaminohydroxyphosphoribosylaminopryrimidine deaminase (25drapp), EC 3.5.4.26
   2,5-Diamino-6-(ribosylamino)-4-(3H)-pyrimidinone 5-phosphate + H2O + H+ => 5-Amino-6-(5-phosphoribosylamino)uracil + Ammonium  (cytosol)
   Genes: 911104.3."638_2_5.peg or 911104.3.639_2_5".peg

12. GTP diphosphokinase, EC 2.7.6.5
   ATP + GTP => AMP + Guanosine 3-diphosphate 5-triphosphate + H+  (cytosol)
   Genes: g.28337.CDS.661 or g.28337.CDS.1476
   MetaNetX MNXR69192